Pinene, camphor and geraniol degradation - Pseudomonas iranensis
KEGG pathway pie00907
Organism: Pseudomonas iranensis (Prokaryotes > Bacteria > other Gammaproteobacteria > Pseudomonas)
Genes are placed on KEGG's reference pathway by orthology. The organism may not use every step.
Only part of this genome's gene assignments is listed here.
Class: Metabolism > Metabolism of terpenoids and polyketides

Reactions
Geranoyl-CoA => 3-(4-Methylpent-3-en-1-yl)pent-2-enedioyl-CoA. ATP + Geranoyl-CoA + HCO3- <=> ADP + Orthophosphate + 3-(4-Methylpent-3-en-1-yl)pent-2-enedioyl-CoA (R03494, EC 6.4.1.5). Catalysed by geranyl-CoA carboxylase alpha subunit: HU724_019820; geranyl-CoA carboxylase beta subunit: atuC (HU724_019805).
3-(4-Methylpent-3-en-1-yl)pent-2-enedioyl-CoA => 3-Hydroxy-3-(4-methylpent-3-en-1-yl)glutaryl-CoA. 3-Hydroxy-3-(4-methylpent-3-en-1-yl)glutaryl-CoA <=> 3-(4-Methylpent-3-en-1-yl)pent-2-enedioyl-CoA + H2O (R03493, EC 4.2.1.57). Catalysed by isohexenylglutaconyl-CoA hydratase: HU724_019815.
3-Hydroxy-3-(4-methylpent-3-en-1-yl)glutaryl-CoA => 7-Methyl-3-oxo-6-octenoyl-CoA. 3-Hydroxy-3-(4-methylpent-3-en-1-yl)glutaryl-CoA <=> 7-Methyl-3-oxo-6-octenoyl-CoA + Acetate (R08090, EC 4.1.3.4). Catalysed by hydroxymethylglutaryl-CoA lyase: HU724_007295, HU724_018270.
7-Methyl-3-oxo-6-octenoyl-CoA => 5-Methylhex-4-enoyl-CoA. 7-Methyl-3-oxo-6-octenoyl-CoA + CoA <=> 5-Methylhex-4-enoyl-CoA + Acetyl-CoA (R08091, EC 2.3.1.16). Catalysed by acetyl-CoA acyltransferase: fadA (HU724_019510), HU724_020485.
(2E)-5-Methylhexa-2,4-dienoyl-CoA => 3-Hydroxy-5-methylhex-4-enoyl-CoA. (2E)-5-Methylhexa-2,4-dienoyl-CoA + H2O <=> 3-Hydroxy-5-methylhex-4-enoyl-CoA (R08093, EC 4.2.1.17). Catalysed by enoyl-CoA hydratase: HU724_014865; 3-hydroxyacyl-CoA dehydrogenase / enoyl-CoA hydratase / 3-hydroxybutyryl-CoA epimerase: HU724_009420; 3-hydroxyacyl-CoA dehydrogenase / enoyl-CoA hydratase / 3-hydroxybutyryl-CoA epimerase / enoyl-CoA isomerase: fadB (HU724_019515).
3-Hydroxy-5-methylhex-4-enoyl-CoA => 5-Methyl-3-oxo-4-hexenoyl-CoA. 3-Hydroxy-5-methylhex-4-enoyl-CoA + NAD+ <=> 5-Methyl-3-oxo-4-hexenoyl-CoA + NADH + H+ (R08094, EC 1.1.1.35). Catalysed by 3-hydroxyacyl-CoA dehydrogenase / enoyl-CoA hydratase / 3-hydroxybutyryl-CoA epimerase: HU724_009420; 3-hydroxyacyl-CoA dehydrogenase / enoyl-CoA hydratase / 3-hydroxybutyryl-CoA epimerase / enoyl-CoA isomerase: fadB.
5-Methyl-3-oxo-4-hexenoyl-CoA => 3-Methylcrotonyl-CoA. 5-Methyl-3-oxo-4-hexenoyl-CoA + CoA <=> 3-Methylcrotonyl-CoA + Acetyl-CoA (R08095, EC 2.3.1.16). Catalysed by acetyl-CoA acyltransferase: fadA, HU724_020485.
cis-2-Methyl-5-isopropylhexa-2,5-dienoyl-CoA => 3-Hydroxy-2,6-dimethyl-5-methylene-heptanoyl-CoA. cis-2-Methyl-5-isopropylhexa-2,5-dienoyl-CoA + H2O <=> 3-Hydroxy-2,6-dimethyl-5-methylene-heptanoyl-CoA (R06411, EC 4.2.1.17). Catalysed by enoyl-CoA hydratase: HU724_014865; 3-hydroxyacyl-CoA dehydrogenase / enoyl-CoA hydratase / 3-hydroxybutyryl-CoA epimerase: HU724_009420; 3-hydroxyacyl-CoA dehydrogenase / enoyl-CoA hydratase / 3-hydroxybutyryl-CoA epimerase / enoyl-CoA isomerase: fadB.
trans-2-Methyl-5-isopropylhexa-2,5-dienoyl-CoA => 3-Hydroxy-2,6-dimethyl-5-methylene-heptanoyl-CoA. trans-2-Methyl-5-isopropylhexa-2,5-dienoyl-CoA + H2O <=> 3-Hydroxy-2,6-dimethyl-5-methylene-heptanoyl-CoA (R06412, EC 4.2.1.17). Catalysed by enoyl-CoA hydratase: HU724_014865; 3-hydroxyacyl-CoA dehydrogenase / enoyl-CoA hydratase / 3-hydroxybutyryl-CoA epimerase: HU724_009420; 3-hydroxyacyl-CoA dehydrogenase / enoyl-CoA hydratase / 3-hydroxybutyryl-CoA epimerase / enoyl-CoA isomerase: fadB.
Citronellyl-CoA => Geranoyl-CoA. Citronellyl-CoA + Acceptor <=> Geranoyl-CoA + Reduced acceptor (R08089, EC 1.3.99.-). Catalysed by citronellyl-CoA dehydrogenase: atuD (HU724_019810).
